MapMan bin: RNA processing > RNA modification > N6-threonylcarbamoylation > tRNA adenine-N6-methyltransferase
Species: Beta vulgaris
Database: MapMan bin assignment (PLAZA 5.0)
Identifier: 16.5.2.4
Parent bin: RNA processing > RNA modification > N6-threonylcarbamoylation

Genes assigned to this bin (1):
- EL10Ac8g18256
